Biotin biosynthesis in Thermosinus carboxydivorans Nor1

Class: Cofactor biosynthesis. Proteins placed by automatic annotation (unreviewed entries).

Sub-pathway: 7,8-diaminononanoate from 8-amino-7-oxononanoate (SAM route)
Step 1 of 1: adenosylmethionine--8-amino-7-oxononanoate transaminase (EC 2.6.1.62). Genes: bioA (TcarDRAFT_0354, A1HTZ2)
  (8S)-8-amino-7-oxononanoate + S-adenosyl-L-methionine = S-adenosyl-4-methylsulfanyl-2-oxobutanoate + (7R,8S)-7,8-diammoniononanoate [RHEA:16861]

Sub-pathway: biotin from 7,8-diaminononanoate
Step 1 of 2: dethiobiotin synthase (EC 6.3.3.3). Genes: bioD (TcarDRAFT_0355, A1HTZ3)
  (7R,8S)-7,8-diammoniononanoate + CO2 + ATP = (4R,5S)-dethiobiotin + ADP + phosphate + 3 H(+) [RHEA:15805]
  (7R,8S)-8-amino-7-(carboxyamino)nonanoate + ATP = (4R,5S)-dethiobiotin + ADP + phosphate + H(+) [RHEA:63684]
Step 2 of 2: biotin synthase (EC 2.8.1.6). Genes: bioB (TcarDRAFT_1110, A1HQ93), bioB (TcarDRAFT_0359, A1HTZ7)
  (4R,5S)-dethiobiotin + (sulfur carrier)-SH + 2 reduced [2Fe-2S]-[ferredoxin] + 2 S-adenosyl-L-methionine = (sulfur carrier)-H + biotin + 2 5'-deoxyadenosine + 2 L-methionine + 2 oxidized [2Fe-2S]-[ferredoxin] [RHEA:22060]

Not placed at a step:
Member: 8-amino-7-oxononanoate synthase (EC 2.3.1.47). Genes: TcarDRAFT_0356 (A1HTZ4)
  6-carboxyhexanoyl-[ACP] + L-alanine + H(+) = (8S)-8-amino-7-oxononanoate + holo-[ACP] + CO2 [RHEA:42288]
